xylogalacturonan biosynthesis

Organism: Zea mays Ki11
Source: MaizeGDB_E2P2_Ki11 E2P2 pathway table (computationally predicted pathway/genome database)

Identifier: PWY-5980
Pathway class: Primary Cell Wall; Polysaccharide Biosynthesis
Evidence in the reference record: computational

Summary (from the reference record of this pathway):
Pectin is one of the major components of the primary cell wall of plants composed of four structurally distinct poly saccharides namely homogalacturonan (HG), rhamnogalcturonan I (RG-I), rhamnogalacturonan II (RG-II) and Xylogalacturonan (XGA). Although all the four components appear to be present in all cells but their relative abundance and structural details differ between cell types and species [PMID 17827695]. Golgi vesicles are the site of pectin biosynthesis and its structural complexity indicates that a large number of enzymes must be involved in the process. Glycosyltransferases (GT) and decorating enzymes such as methyltransferases, acetyltransferases and feruloyltransferases are involved in the biosynthetic process. Evidence indicate a role for pectin in plant growth, development, morphogenesis, defense, cell adhesion, wall structure, signaling, cell expansion, wall porosity, binding of ions, growth factors and enzymes, pollen tube growth, seed hydration, leaf abscission, and fruit development [PMID 15377216][PMID 11554482]. Pectin is also used in the food and cosmetic industries. Pectin has been shown to have several positive effects on human health [PMID 17513886]. Xylogalacturonan Xylogalacturonan (XGA) is a substituted homogalacturonan (HG). In XGA, the α-1,4-linked galacturonic acid backbone is substituted at O-3 with a β linked xylose. Occasionally the xylose is further substituted at O-4 with an additional β linked xylose. The HG backbone is partially methylesterified at the C-6 carboxyl, may be O-acetylated at O-2 or O-3. Although XGA has been reported to be abundant in reproductive tissues of many plants recently also been shown to be present in vegetative tissues of Arabidopsis [PMID 17336350].

Steps:
1. a homogalacturonan + UDP-α-D-xylose => a xylogalacturonan + UDP + H+ (EC 2.4.2.41; RXN-9589)
   enzyme: xylogalacturonan beta-1,3-xylosyltransferase, encoded by Zm00030ab000960, Zm00030ab015640, Zm00030ab015940, Zm00030ab040280, Zm00030ab041130, Zm00030ab059770, Zm00030ab075990, Zm00030ab084170, Zm00030ab142700, Zm00030ab142740, Zm00030ab142770, Zm00030ab143290, Zm00030ab147340, Zm00030ab149920, Zm00030ab158900, Zm00030ab163750, Zm00030ab207770, Zm00030ab236020, Zm00030ab248850, Zm00030ab282440, Zm00030ab295800, Zm00030ab295810, Zm00030ab303160, Zm00030ab326740, Zm00030ab336530, Zm00030ab345070, Zm00030ab366440, Zm00030ab366460, Zm00030ab398010, Zm00030ab407180, Zm00030ab408370, Zm00030ab437380

Genes (32): Zm00030ab000960, Zm00030ab015640, Zm00030ab015940, Zm00030ab040280, Zm00030ab041130, Zm00030ab059770, Zm00030ab075990, Zm00030ab084170, Zm00030ab142700, Zm00030ab142740, Zm00030ab142770, Zm00030ab143290, Zm00030ab147340, Zm00030ab149920, Zm00030ab158900, Zm00030ab163750, Zm00030ab207770, Zm00030ab236020, Zm00030ab248850, Zm00030ab282440, Zm00030ab295800, Zm00030ab295810, Zm00030ab303160, Zm00030ab326740, Zm00030ab336530, Zm00030ab345070, Zm00030ab366440, Zm00030ab366460, Zm00030ab398010, Zm00030ab407180, Zm00030ab408370, Zm00030ab437380
